Organism: Rattus norvegicus (translated from human by orthology)

Regulation collected from pathway and interaction resources:
- Akt1 (RAC-alpha serine/threonine-protein kinase) activates [this gene product] [SIGNOR; PMID 21619873, 21777568]
- A6JJR8 activates [this gene product] [SIGNOR, iPTMnet; PMID 20682789]
- Riox1 (Ribosomal oxygenase 1) inhibits [this gene product] [SPIKE; PMID 19927124]
- Pbx1 represses transcription of [this gene product] [ExTRI, GEREDB, Pavlidis2021; PMID 19064610, 21597276]
- Runx2 induces transcription of [this gene product] [ExTRI, NTNU.Curated, SIGNOR, TFactS, TRRUST, DoRothEA confidence D; PMID 16574347, 18331818]
- A6KB14 induces transcription of [this gene product] [NTNU.Curated; PMID 18703512]
- Dlx5 induces transcription of [this gene product] [Pavlidis2021; PMID 18056716]
- Ep300 induces transcription of [this gene product] [Pavlidis2021; PMID 18056716]
- Mef2c induces transcription of [this gene product] [Pavlidis2021; PMID 21652706]
- Nfe2l1 induces transcription of [this gene product] [ExTRI, GEREDB, NTNU.Curated; PMID 19887580]
- Pax5 induces transcription of [this gene product] [ExTRI, NTNU.Curated; PMID 22807088]
- Prrx1 (Paired mesoderm homeobox protein 1) represses transcription of [this gene product] [ExTRI, GOA, NTNU.Curated; PMID 20683885]
- Runx3 represses transcription of [this gene product] [ExTRI, NTNU.Curated; PMID 17352693]
- Satb2 induces transcription of [this gene product] [TFactS; PMID 21385070]

Target: Sp7
Identifier: F7EYG4